Lipoteichoic acid biosynthesis in Fructobacillus ficulneus

Class: Cell wall biogenesis. Proteins placed by automatic annotation (unreviewed entries).

Member: D-alanine--[D-alanyl-carrier protein] ligase (EC 6.2.1.54). Genes: dltA (FFIC_091600, A0A0K8MFR3)
  holo-[D-alanyl-carrier protein] + D-alanine + ATP = D-alanyl-[D-alanyl-carrier protein] + AMP + diphosphate [RHEA:55132]
Other members. Genes: FFIC_091630 (A0A0K8MFP9), dltB (FFIC_091610, A0A0K8MGK5), dltC (FFIC_091620, A0A0K8MHF4)
